Clusters of the STRING functional association network
Organism: Riemerella anatipestifer

Protoporphyrinogen IX metabolic process, and Uroporphyrinogen-III synthase: hemB, AB406_1102, hemE, AB406_1250, hemC, hemA, hemL
Mixed, incl. LysM domain, and Pyridoxal-phosphate dependent enzyme: AB406_1628, AB406_1629, AB406_1630, AB406_1631, dcyD, lytG
Mixed, incl. Cytochrome complex assembly, and Nitrogen metabolism: ccsA, AB406_0823, nrfA, AB406_0825, nrfH, AB406_0827, AB406_1153, mepS, glnA, AB406_1471, tetA, AB406_1760, AB406_1761, corC, clpS, AB406_1770, AB406_1773, ccsA-2
Mixed, incl. CBS domain, and Response to pH: AB406_1471, corC, clpS, AB406_1770, AB406_1773, ccsA-2
Nitrogen metabolism, and Cytochrome complex assembly: ccsA, AB406_0823, nrfA, AB406_0825, nrfH, AB406_0827, glnA
Mixed, incl. Electron transfer activity, and Winged helix DNA-binding domain superfamily: lrp, AB406_1085, cycA, ttrB, AB406_1088, AB406_1089, AB406_1090, AB406_1091, AB406_1092, AB406_1096, AB406_1097, AB406_1389, AB406_1390, yccM, ccoP, AB406_1393, fixN, AB406_1395, copA, crp-2, panB, AB406_1399, rluC, mtnN, eco, AB406_1576, ybhF, AB406_1578, AB406_1579, AB406_1580, nosZ, AB406_1582, cyt, AB406_1584, AB406_1585, crp-3, ytfE, AB406_1588, yigZ, ilvK, AB406_2009, yxlF-2, asnC, AB406_2244, AB406_2245
Mixed, incl. Cytochrome c-like domain, and 4Fe-4S ferredoxin-type, iron-sulphur binding domain: AB406_1085, cycA, ttrB, AB406_1088, AB406_1089, AB406_1090, AB406_1091, AB406_1092, AB406_1096, AB406_1097, AB406_1389, AB406_1390, yccM, ccoP, AB406_1393, fixN, AB406_1395, copA, crp-2, panB, AB406_1399, rluC, ilvK
Mixed, incl. Cytochrome c-like domain, and Pantothenate and CoA biosynthesis: AB406_1389, AB406_1390, yccM, ccoP, AB406_1393, fixN, AB406_1395, copA, crp-2, panB, AB406_1399, rluC, ilvK
Mixed, incl. Plasma membrane respirasome, and Positive regulation of RNA biosynthetic process: AB406_1389, AB406_1390, yccM, ccoP, fixN
Mixed, incl. Crp-type HTH domain, and RNA pseudouridylate synthase: crp-2, panB, AB406_1399, rluC, ilvK
Mixed, incl. Cytochrome c, and Oxidoreductase activity, acting on CH or CH2 groups: AB406_1085, cycA, ttrB, AB406_1088, AB406_1089, AB406_1090, AB406_1091, AB406_1092, AB406_1096, AB406_1097
Mixed, incl. Oxidoreductase activity, acting on CH or CH2 groups, and Translational elongation: ttrB, AB406_1088, AB406_1089, AB406_1090, AB406_1091
Mixed, incl. Electron transfer activity, and ABC-type transporter activity: mtnN, eco, AB406_1576, ybhF, AB406_1578, AB406_1579, AB406_1580, nosZ, AB406_1582, cyt, AB406_1584, AB406_1585, crp-3, ytfE, AB406_1588, yigZ, AB406_2009, yxlF-2
Mixed, incl. Cytochrome c, and Enzyme regulator activity: mtnN, eco, AB406_1576, ybhF, AB406_1578, AB406_1579, AB406_1580, nosZ, AB406_1582, cyt, AB406_1584
Mixed, incl. Pectin lyase fold/virulence factor, and ABC-type transporter activity: AB406_1576, ybhF, AB406_1578, AB406_1579, AB406_1580
ATP synthesis: atpB, atpE, atpF, atpH, atpA
Mixed, incl. Transcription regulator Rrf2, and Bacterial regulatory proteins, crp family: AB406_1585, crp-3, ytfE, AB406_1588, yigZ
Mixed, incl. Antiviral defense, and Histone-like DNA-binding protein: hslR, AB406_0264, hupB, cas2, cas1, cas9, AB406_0734, AB406_0735, AB406_0738, AB406_1458, yfhQ, hup
Antiviral defense, and Structural constituent of chromatin: hupB, cas2, cas1, cas9, AB406_1458, yfhQ, hup
Mixed, incl. Peptidase M3A/M3B, and Peptidase S9, serine active site: prlC, AB406_0352, exoA, dusC, AB406_0447, f1pep1, bcp, nth, tadA, AB406_1635, ptpA-2, dcp
Base excision repair, and MafB19-like deaminase: exoA, dusC, AB406_0447, nth, tadA
Mixed, incl. O-Antigen nucleotide sugar biosynthesis, and Polysaccharide biosynthetic process: AB406_0119, wcaJ, rmlA, rfbB, rfbC, tuaA, epsN, epsM, pglC, tuaC, epsE, AB406_0646, epsJ, AB406_0648, epsH, AB406_0650, wecB, wbpA, AB406_0653, AB406_0654, ptk, AB406_0656, pglF, AB406_0751, AB406_0752, dauA, AB406_0754, can, pglJ, AB406_0758, patA, AB406_0760, epsH-2, pglH, AB406_0763, pglJ-2, AB406_0865, AB406_0866, manC1, AB406_0876, rmlD, algC, algA, strE, epsH-3, AB406_1340, kfoC, AB406_1342, AB406_1343, glmU, tuaD, pglJ-3
Mixed, incl. O-Antigen nucleotide sugar biosynthesis, and Polysaccharide biosynthetic process: AB406_0119, wcaJ, rmlA, rfbB, rfbC, tuaA, epsN, epsM, pglC, tuaC, epsE, AB406_0646, epsJ, AB406_0648, epsH, AB406_0650, wecB, wbpA, AB406_0653, AB406_0654, ptk, AB406_0656, pglF, manC1, AB406_0876, rmlD, algC, algA, strE, epsH-3, AB406_1340, kfoC, AB406_1342, AB406_1343, glmU, tuaD, pglJ-3
Polysaccharide biosynthetic process, and NAD dependent epimerase/dehydratase family: wcaJ, rmlA, rfbB, rfbC, tuaA, epsN, epsM, pglC, tuaC, epsE, AB406_0646, epsJ, AB406_0648, epsH, AB406_0650, wecB, wbpA, AB406_0653, AB406_0654, ptk, AB406_0656, pglF, rmlD, strE, AB406_1343, glmU, tuaD, pglJ-3
Mixed, incl. Polysaccharide biosynthetic process, and Glycosyl transferase family 2: wcaJ, tuaA, epsN, epsM, pglC, tuaC, epsE, AB406_0646, epsJ, AB406_0648, epsH, AB406_0650, wecB, wbpA, AB406_0653, AB406_0654, ptk, AB406_0656, pglF
Mixed, incl. Polysaccharide biosynthetic process, and Glycosyl transferase 4-like: epsN, epsM, pglC, tuaC, epsE, AB406_0646, epsJ, AB406_0648, epsH, AB406_0650, wecB, wbpA
Mixed, incl. UDP binding domain, and Racemase and epimerase activity, acting on carbohydrates and derivatives: AB406_0648, epsH, AB406_0650, wecB, wbpA
Bacterial sugar transferase, and SLBB domain: wcaJ, tuaA, ptk, AB406_0656, pglF
Polyketide sugar unit biosynthesis: rmlA, rfbB, rfbC, rmlD, AB406_1343, glmU
Mixed, incl. Glycosyltransferase like family 2, and Hexapeptide repeat of succinyl-transferase: AB406_0119, epsH-3, AB406_1340, kfoC, AB406_1342
Mixed, incl. Glycosyl transferases group 1, and Glycosyl transferase family 2: AB406_0751, AB406_0752, dauA, AB406_0754, can, pglJ, AB406_0758, patA, AB406_0760, epsH-2, pglH, AB406_0763, pglJ-2
Mixed, incl. Glycosyl transferases group 1, and Alginate O-acetyltransferase AlgI: pglJ, AB406_0758, patA, AB406_0760, epsH-2, pglH, AB406_0763, pglJ-2
Intracellular protein transmembrane transport, and Protein carrier chaperone: yidC, secY, secA, AB406_1408, secF
Mixed, incl. Sulfate transport, and Bacterial ceramide synthase-like: AB406_0751, AB406_0752, dauA, AB406_0754, can
Mixed, incl. Hormone metabolic process, and VanZ-like: AB406_0904, AB406_0907, AB406_0910, AB406_1219, AB406_1220, AB406_1221, hddC, AB406_1298, lnt, AB406_1300
Mixed, incl. VanZ-like, and Carbon-nitrogen hydrolase: AB406_0907, hddC, AB406_1298, lnt, AB406_1300
Mixed, incl. 5-formyltetrahydrofolate cyclo-ligase-like domain superfamily, and Glycosyltransferase 2-like: wfgD, yhbU, AB406_0845, AB406_0846, ybeZ, icaA
Mixed, incl. Ferritin-like, and Cation efflux protein: fieF, coaE, ytnP, ftn, AB406_1307, AB406_1308, epsH-4
Mixed, incl. Long-chain fatty acid metabolic process, and Glyoxalase/Bleomycin resistance protein/Dioxygenase superfamily: AB406_0537, yfgC, AB406_0539, AB406_0541, AB406_0544, dapH
Mixed, incl. TonB dependent receptor, and Starch-binding associating with outer membrane: AB406_0152, fecA, AB406_0177, AB406_0178, AB406_0179, AB406_0180, AB406_0181, AB406_0182, AB406_0183, AB406_0184, AB406_0185, AB406_0186, pnuC, yhdG, AB406_0672, pfeA, fepA, AB406_0731, AB406_0746, AB406_0747, AB406_0808, fepA-2, AB406_0896, yheS-2, trmH, AB406_0916, AB406_0917, AB406_0918, AB406_0919, bamA, AB406_0921, sadH, AB406_1183, AB406_1184, AB406_1425, AB406_1445, AB406_1463, AB406_1464, AB406_1465, pfeA-3, dtpT, AB406_1514, AB406_2119, AB406_2224, AB406_2225, btuB-2
